Organism: Rattus norvegicus

Inferred computationally, by protein orthology, from the curated human pathway; names of forms and residue numbers follow that pathway's proteins.

Steps, following the curated links (steps without a link are placed after those that make their inputs):

Reaction 1: ULK3:SUFU dissociates
Equation: ULK3:SUFU → ULK3 + SUFU
Location: ciliary tip
Where:
  ULK3:SUFU = complex of ULK3, SUFU
Evidence (PubMed): 19878745, 22391301, 23719536, 20643644, 19305393
Followed by: step 5

Reaction 2: GLI proteins bind SUFU
Equation: GLI1,2,3 + SUFU → GLI:SUFU
Location: cytosol
Where:
  GLI1,2,3 = any of GLI1, GLI2, GLI3
  GLI:SUFU = complex of SUFU, GLI1,2,3
Evidence (PubMed): 19622347, 9601642, 24854174, 11960000, 19533801, 16459298, 10564661, 12426310, 19371734, 16155214, 20360384, 19684112, 10433824, 16061793, 14611647, 12068298, 20956384
Followed by: step 3

Reaction 3: GLI:SUFU translocates to the ciliary tip in response to Hh signaling
Equation: GLI:SUFU [cytosol] → GLI:SUFU [ciliary tip]
Activated by: KIF7 [ciliary tip]
Evidence (PubMed): 20154143, 16611981, 19592253, 19549984, 16459297, 19996169, 20360384, 23719536, 20844016, 19666503, 19684112, 24582806, 21695114, 20956384
Followed by: step 4

Reaction 4: GLI:SUFU dissociates
Equation: GLI:SUFU → SUFU + GLI1,2,3
Location: ciliary tip
Activated by: p6S, T-SMO dimer:EVC2:EVC [ciliary membrane]
Where:
  p6S, T-SMO dimer:EVC2:EVC = complex of EVC2:EVC, p6S, T-SMO dimer
  EVC2:EVC = complex of EVC2, EVC
  p6S, T-SMO dimer = complex of 2 phospho-pS588, S590, T593, S595, S611, S615, S616-SMO (Smo)
  phospho-pS588, S590, T593, S595, S611, S615, S616-SMO (Smo): with O-phospho-L-serine at 588, O-phospho-L-serine at 590, O-phospho-L-threonine at 593, O-phospho-L-serine at 595, O-phospho-L-serine at 611, O-phospho-L-serine at 615, O-phospho-L-serine at 616
Evidence (PubMed): 24845016, 20154143, 16611981, 20360384, 23719536, 20016067, 22007132, 20889716, 23332756, 20956384, 19996169
Followed by: step 5

Reaction 5: ULK3 phosphorylates GLI
Equation: ATP [cilium] + GLI1,2,3 [ciliary tip] → p-GLI1,2,3 [ciliary tip] + ADP [cilium]
Catalyst: ULK3 [ciliary tip], protein serine/threonine kinase activity (EC 2.7.11.-)
Where:
  p-GLI1,2,3 = any of p-GLI2, p-GLI1, p-GLI3
  p-GLI2: with phosphorylated residue
  p-GLI1: with phosphorylated residue
  p-GLI3: with phosphorylated residue
Evidence (PubMed): 19878745, 22391301, 12138125, 20643644, 18827223, 12050670, 18455992
Followed by: step 6

Reaction 6: GLI translocates to the nucleus
Equation: p-GLI1,2,3 [ciliary tip] → p-GLI1,2,3 [nucleoplasm]
Evidence (PubMed): 20154143, 16611981, 20360384, 23719536, 20956384, 19996169

Reaction 7: NUMB binds ITCH
Equation: NUMB [plasma membrane] + ITCH [cytosol] → NUMB:ITCH [cytosol]
Where:
  NUMB:ITCH = complex of NUMB, ITCH
Evidence (PubMed): 20818436, 17115028
Followed by: step 8
Leads on, in another pathway, to: NUMB:ITCH bind and ubiquitnate GLI1

Reaction 8: NUMB:ITCH binds GLI1
Equation: NUMB:ITCH + GLI1 → GLI1:NUMB:ITCH
Location: cytosol
Where:
  GLI1:NUMB:ITCH = complex of NUMB:ITCH, GLI1
Evidence (PubMed): 16421275, 20818436, 17115028
Followed by: step 9

Reaction 9: NUMB:ITCH ubiquitinates GLI1
Equation: ubiquitin + GLI1:NUMB:ITCH → ub-GLI1:NUMB:ITCH
Location: cytosol
Catalyst: GLI1:NUMB:ITCH, ubiquitin protein ligase activity (active unit: ITCH) (EC 2.3.2.-)
Where:
  ubiquitin = any of Uba52(1-76), Ubc(1-76), UBB(1-76), Rps27a(1-76)
  ub-GLI1:NUMB:ITCH = complex of NUMB:ITCH, ub-GLI1
  ub-GLI1: with ubiquitinylated lysine
Evidence (PubMed): 16421275, 20818436, 17115028
Followed by: step 10

Reaction 10: ub-GLI is degraded by the proteasome
Equation: ub-GLI1:NUMB:ITCH → NUMB:ITCH + ubiquitin
Location: cytosol
Catalyst: 26S proteasome, endopeptidase activity
Where:
  26S proteasome = complex of 20S core particle, 19S regulatory particle
  20S core particle = complex of 2 20S CP outer ring, 2 20S CP inner ring
  20S CP outer ring = complex of PSMA2, PSMA4, PSMA3, PSMA5, PSMA7, PSMA6, PSMA1
  20S CP inner ring = complex of PSMB2, PSMB4, PSMB1, Homologues of PSMB6, PSMB3, PSMB5, PSMB7
  Homologues of PSMB6 = any of Psmb6l1(35-239), PSMB6
  19S regulatory particle = complex of 19S RP base, 19S RP lid
  19S RP base = complex of PSMC2:PSMC1:PSMD2, ADRM1, PSMC4:PSMC5, PSMC3:PSMC6, PSMD1
  PSMC2:PSMC1:PSMD2 = complex of PSMC2:PSMC1, PSMD2
  PSMC2:PSMC1 = complex of PSMC1, PSMC2
  PSMC4:PSMC5 = complex of PSMC5, PSMC4
  PSMC3:PSMC6 = complex of PSMC3, Ghost homologue of PSMC6
  19S RP lid = complex of PSMD8, 19S RP lid particle 2
  19S RP lid particle 2 = complex of 19S RP Lid Module 1, 19S RP lid particle 3
  19S RP Lid Module 1 = complex of PSMD11, PSMD7:PSMD12:PSMD13:PSMD14
  PSMD7:PSMD12:PSMD13:PSMD14 = complex of PSMD12, PSMD13, Q4V8E2, PSMD7
  19S RP lid particle 3 = complex of A0A8I5ZNE7, Ghost homologue of SEM1, PSMD6
Evidence (PubMed): 16421275, 20818436, 17115028

Reaction 11: phosphorylated GLI proteins bind SPOP:CUL3:RBX1
Equation: 2p-GLI2,3 + SPOP:CUL3:RBX1 → 2p-GLI:SPOP:CUL3:RBX1
Location: nucleoplasm
Activated by: DZIP1
Where:
  2p-GLI2,3 = any of phospho-Gli2 {2 x phosphorylated residue}, phospho-Gli3 {2 x phosphorylated residue}
  SPOP:CUL3:RBX1 = complex of 2 RBX1, 2 CUL3, SPOP dimer
  SPOP dimer = any of SPOP dimer, SPOP:SPOPL
  SPOP:SPOPL = complex of SPOPL, B2RYD9
  2p-GLI:SPOP:CUL3:RBX1 = complex of 2p-GLI2,3, SPOP:CUL3:RBX1
Evidence (PubMed): 20154143, 19818708, 9874371, 20487519, 19955409, 19852954, 16740475, 15198976, 24072710, 23955340, 20360384, 14528312, 16651542, 19684112, 15115751, 20956384, 20014402, 21878643
Followed by: step 12

Reaction 12: SPOP:CUL3:RBX1 ubiquitinates GLI2,3
Equation: 2p-GLI:SPOP:CUL3:RBX1 + Ubiquitin → ub-2p-GLI2,3:SPOP:CUL3:RBX1
Location: nucleoplasm
Catalyst: 2p-GLI:SPOP:CUL3:RBX1, ubiquitin protein ligase activity (active unit: RBX1) (EC 2.3.2.-)
Where:
  Ubiquitin = any of Uba52(1-76), Ubc(1-76), UBB(1-76), Rps27a(1-76)
  ub-2p-GLI2,3:SPOP:CUL3:RBX1 = complex of ub-2p-GLI2,3, SPOP:CUL3:RBX1
  ub-2p-GLI2,3 = any of phospho-Gli2 {2 x phosphorylated residue, ubiquitinylated lysine}, phospho-Gli3 {2 x phosphorylated residue, ubiquitinylated lysine}
Evidence (PubMed): 20154143, 20360384, 16651542, 19684112, 9874371, 19955409, 16740475, 20956384
Followed by: step 13

Reaction 13: GLI2,3 are degraded by the proteasome
Equation: ub-2p-GLI2,3:SPOP:CUL3:RBX1 → SPOP:CUL3:RBX1 + Ubiquitin
Location: nucleoplasm
Catalyst: 26S proteasome, endopeptidase activity
Evidence (PubMed): 20154143, 20360384, 19684112, 19955409, 20956384

Reaction 14: SMURF1/2 dissociates from ub-PTCH1
Equation: ub-PTCH1:SMURF [ciliary membrane] → ub-PTCH1 [ciliary membrane] + SMURF [cytosol]
Where:
  ub-PTCH1:SMURF = complex of ub-PTCH1, SMURF
  ub-PTCH1: with ubiquitinylated lysine
  SMURF = any of SMURF2, SMURF1
Evidence (PubMed): 24925320, 24302888
Followed by: step 15

Reaction 15: PTCH is internalized
Equation: ub-PTCH1 [ciliary membrane] → ub-PTCH1 [endocytic vesicle membrane]
Evidence (PubMed): 24925320, 18497258, 10966113, 16136078, 24302888, 17641202

Reaction 16: GPR161 is internalized
Equation: GPR161 [ciliary membrane] → GPR161 [endocytic vesicle membrane]
Evidence (PubMed): 24845016, 20360384, 20889716, 23332756, 20956384, 17641202

Reaction 17: GLI proteins bind CDC73
Equation: CDC73 + 2p-GLI1,2,3 → CDC73:2p-GLI
Location: nucleoplasm
Where:
  2p-GLI1,2,3 = any of phospho-Gli1 {2 x phosphorylated residue}, phospho-Gli2 {2 x phosphorylated residue}, phospho-Gli3 {2 x phosphorylated residue}
  CDC73:2p-GLI = complex of CDC73, 2p-GLI1,2,3
Evidence (PubMed): 19368795, 22982193

Participating genes (sub-pathways included) (63): A0A8I5ZNE7, Adrm1, B2RYD9, Cdc73, Cdon, Csnk1a1, Cul3, Dhh, Dzip1, Evc, Evc2, Gli1, Gli2, Gli3, Gpr161, Grk2, Hhip, Ihh, Itch, Kif7, Numb, Psma1, Psma2, Psma3, Psma4, Psma5, Psma6, Psma7, Psmb1, Psmb2, Psmb3, Psmb4, Psmb5, Psmb6, Psmb6l1, Psmb7, Psmc1, Psmc2, Psmc3, Psmc4, Psmc5, Psmd1, Psmd11, Psmd12, Psmd13, Psmd2, Psmd6, Psmd7, Psmd8, Ptch1, Q4V8E2, Rbx1, Rps27a, Shh, Smo, Smurf1, Smurf2, Spopl, Sufu, Uba52, Ubb, Ubc, Ulk3

Pathway: Hedgehog 'on' state
Reactome R-RNO-5632684

Part of: Signaling by Hedgehog
Sub-pathways:
- Activation of SMO
- Ligand-receptor interactions

Evidence (PubMed): 21502959, 21801010, 23719536, 20395968